RSL1D1
Organism: Homo sapiens

Predicted complexes listed under this subunit:
- RSL1D1, RRP12, H1-10 [hu.MAP2]
- NOP56, RSL1D1, RRS1, BRIX1, EBNA1BP2, LLPH, DDX24 [hu.MAP2]
- DKC1, SURF6, RSL1D1, NSA2, RRS1, HP1BP3, BRIX1, EBNA1BP2, LLPH, NIFK, DDX24, RPF2, RBM28 [hu.MAP2]
- PES1, RSL1D1, NSA2, NOP2, EPHA5, BOP1, RRP1B, SS18, WDR74, EBNA1BP2, GNL3, WDR12, DDX18, NIP7, NOC2L [Compleat, NetworkBlast]
- NOP56, URB1, RSL1D1, FBL, NOP2, SS18, RRP12, FTSJ3, BRIX1, EBNA1BP2, SLIRP, DDX18, RBM28, DDX56, NOP58 [Compleat, NetworkBlast]
- PES1, RSL1D1, ARHGEF15, NSA2, NOP2, EPHA4, BOP1, RRP1B, SS18, WDR74, EBNA1BP2, GNL3, WDR12, NIP7, NOC2L [Compleat, NetworkBlast]
- RSL1D1, NOP2, TYRO3, BOP1, RRP1B, WDR74, FTSJ3, BRIX1, DDX27, EBNA1BP2, GNL3, WDR12, DDX18, DDX56, NIP7 [Compleat, NetworkBlast]
- RSL1D1, NOP2, RRP1B, WDR74, FTSJ3, DDX54, BRIX1, DDX27, EBNA1BP2, GNL3, WDR12, DDX18, RBM28, DDX56, NIP7 [Compleat, NetworkBlast]
- RSL1D1, NOP2, RRP1B, RRP12, WDR74, FTSJ3, DDX54, BRIX1, DDX27, EBNA1BP2, SLIRP, DDX18, RBM28, DDX56, NIP7 [Compleat, NetworkBlast]
- PES1, RSL1D1, EPHA8, NOP2, G3BP1, BOP1, RRP1B, WDR74, EBNA1BP2, MAK16, WDR12, SLIRP, PAK1IP1, RSL24D1, NOC2L [Compleat, NetworkBlast]